IMP biosynthesis via de novo pathway in Actinopolyspora mzabensis

Class: Purine metabolism. Proteins placed by automatic annotation (unreviewed entries).

Sub-pathway: 5-amino-1-(5-phospho-D-ribosyl)imidazole from N(2)-formyl-N(1)-(5-phospho-D-ribosyl)glycinamide
Step 1 of 2: phosphoribosylformylglycinamidine synthase (EC 6.3.5.3). Genes: purL (SAMN04487820_11532, A0A1G9FH62), purS (SAMN04487820_11534, A0A1G9FH89)
  N(2)-formyl-N(1)-(5-phospho-beta-D-ribosyl)glycinamide + L-glutamine + ATP + H2O = 2-formamido-N(1)-(5-O-phospho-beta-D-ribosyl)acetamidine + L-glutamate + ADP + phosphate + H(+) [RHEA:17129]
Step 1 of 2: phosphoribosylformylglycinamidine synthase (EC 6.3.5.3); glutaminase (EC 3.5.1.2). Genes: purQ (SAMN04487820_11533, A0A1G9FHF0)
  N(2)-formyl-N(1)-(5-phospho-beta-D-ribosyl)glycinamide + L-glutamine + ATP + H2O = 2-formamido-N(1)-(5-O-phospho-beta-D-ribosyl)acetamidine + L-glutamate + ADP + phosphate + H(+) [RHEA:17129]
  L-glutamine + H2O = L-glutamate + NH4(+) [RHEA:15889]
Step 2 of 2: phosphoribosylformylglycinamidine cyclo-ligase (EC 6.3.3.1). Genes: purM (SAMN04487820_102363, A0A1G8X5N9)
  2-formamido-N(1)-(5-O-phospho-beta-D-ribosyl)acetamidine + ATP = 5-amino-1-(5-phospho-beta-D-ribosyl)imidazole + ADP + phosphate + H(+) [RHEA:23032]

Sub-pathway: 5-amino-1-(5-phospho-D-ribosyl)imidazole-4-carboxylate from 5-amino-1-(5-phospho-D-ribosyl)imidazole (N5-CAIR route)
Step 1 of 2: 5-(carboxyamino)imidazole ribonucleotide synthase (EC 6.3.4.18). Genes: purK (SAMN04487820_109202, A0A1G9D273)
  5-amino-1-(5-phospho-beta-D-ribosyl)imidazole + hydrogencarbonate + ATP = 5-carboxyamino-1-(5-phospho-D-ribosyl)imidazole + ADP + phosphate + 2 H(+) [RHEA:19317]
Step 2 of 2: 5-(carboxyamino)imidazole ribonucleotide mutase (EC 5.4.99.18). Genes: purE (SAMN04487820_109209, A0A1G9D1Y8)
  5-carboxyamino-1-(5-phospho-D-ribosyl)imidazole + H(+) = 5-amino-1-(5-phospho-D-ribosyl)imidazole-4-carboxylate [RHEA:13193]

Sub-pathway: 5-amino-1-(5-phospho-D-ribosyl)imidazole-4-carboxamide from 5-amino-1-(5-phospho-D-ribosyl)imidazole-4-carboxylate
Step 1 of 2: phosphoribosylaminoimidazolesuccinocarboxamide synthase (EC 6.3.2.6). Genes: purC (SAMN04487820_102450, A0A1G8X8I2)
  5-amino-1-(5-phospho-D-ribosyl)imidazole-4-carboxylate + L-aspartate + ATP = (2S)-2-[5-amino-1-(5-phospho-beta-D-ribosyl)imidazole-4-carboxamido]succinate + ADP + phosphate + 2 H(+) [RHEA:22628]
Step 2 of 2: adenylosuccinate lyase (EC 4.3.2.2). Genes: SAMN04487820_102451 (A0A1G8XAV7)
  N(6)-(1,2-dicarboxyethyl)-AMP = fumarate + AMP [RHEA:16853]
  (2S)-2-[5-amino-1-(5-phospho-beta-D-ribosyl)imidazole-4-carboxamido]succinate = 5-amino-1-(5-phospho-beta-D-ribosyl)imidazole-4-carboxamide + fumarate [RHEA:23920]

Sub-pathway: IMP from 5-formamido-1-(5-phospho-D-ribosyl)imidazole-4-carboxamide
Step 1 of 1: IMP cyclohydrolase (EC 3.5.4.10); phosphoribosylaminoimidazolecarboxamide formyltransferase (EC 2.1.2.3); phosphoribosylglycinamide formyltransferase 1 (EC 2.1.2.2). Genes: purN (SAMN04487820_10188, A0A1G8VHA3)
  IMP + H2O = 5-formamido-1-(5-phospho-D-ribosyl)imidazole-4-carboxamide [RHEA:18445]
  (6R)-10-formyltetrahydrofolate + 5-amino-1-(5-phospho-beta-D-ribosyl)imidazole-4-carboxamide = 5-formamido-1-(5-phospho-D-ribosyl)imidazole-4-carboxamide + (6S)-5,6,7,8-tetrahydrofolate [RHEA:22192]
  N(1)-(5-phospho-beta-D-ribosyl)glycinamide + (6R)-10-formyltetrahydrofolate = N(2)-formyl-N(1)-(5-phospho-beta-D-ribosyl)glycinamide + (6S)-5,6,7,8-tetrahydrofolate + H(+) [RHEA:15053]

Sub-pathway: N(1)-(5-phospho-D-ribosyl)glycinamide from 5-phospho-alpha-D-ribose 1-diphosphate
Step 1 of 2: amidophosphoribosyltransferase (EC 2.4.2.14). Genes: purF (SAMN04487820_102364, A0A1G8X453)
  5-phospho-beta-D-ribosylamine + L-glutamate + diphosphate = 5-phospho-alpha-D-ribose 1-diphosphate + L-glutamine + H2O [RHEA:14905]
Step 2 of 2: phosphoribosylamine--glycine ligase (EC 6.3.4.13). Genes: purD (SAMN04487820_102461, A0A1G8X9P1)
  5-phospho-beta-D-ribosylamine + glycine + ATP = N(1)-(5-phospho-beta-D-ribosyl)glycinamide + ADP + phosphate + H(+) [RHEA:17453]

Sub-pathway: formate from 10-formyl-5,6,7,8-tetrahydrofolate
Step 1 of 1: formyltetrahydrofolate deformylase (EC 3.5.1.10). Genes: purU (SAMN04487820_108125, A0A1G9C5C5)
  (6R)-10-formyltetrahydrofolate + H2O = (6S)-5,6,7,8-tetrahydrofolate + formate + H(+) [RHEA:19833]
